AMP biosynthesis via salvage pathway in Dyella dinghuensis

Class: Purine metabolism. Proteins placed by automatic annotation (unreviewed entries).

Sub-pathway: AMP from ADP
Step 1 of 1: adenylate kinase (EC 2.7.4.3). Genes: adk (EKH79_17230, A0A3S0P9T8)
  AMP + ATP = 2 ADP [RHEA:12973]

Sub-pathway: AMP from adenine
Step 1 of 1: adenine phosphoribosyltransferase (EC 2.4.2.7). Genes: apt (EKH79_15710, A0A432LQK9)
  AMP + diphosphate = 5-phospho-alpha-D-ribose 1-diphosphate + adenine [RHEA:16609]
